A KEGG organism pathway
Organism: Bifidobacterium longum subsp. longum KACC 91563 (Prokaryotes > Bacteria > Actinomycetota > Bifidobacterium)
Projected from a reference pathway through KEGG orthologs, so not all of it need apply to this organism.

Reaction sequence 1:
1. Acetyl-[acyl-carrier protein] + Malonyl-[acyl-carrier protein] => Acetoacetyl-[acp]. Acetyl-[acyl-carrier protein] + Malonyl-[acyl-carrier protein] <=> Acetoacetyl-[acp] + CO2 + Acyl-carrier protein (R04355, EC 2.3.1.-). Catalysed by fatty acid synthase, bacteria type: fabD (BLNIAS_00207).
2. Acetoacetyl-[acp] <=> (3R)-3-Hydroxybutanoyl-[acyl-carrier protein]. (3R)-3-Hydroxybutanoyl-[acyl-carrier protein] + NADP+ <=> Acetoacetyl-[acp] + NADPH + H+ (R04533, EC 1.1.1.100, 2.3.1.-). Catalysed by 3-oxoacyl-[acyl-carrier protein] reductase: BLNIAS_02634; fatty acid synthase, bacteria type: fabD.
3. (3R)-3-Hydroxybutanoyl-[acyl-carrier protein] <=> But-2-enoyl-[acyl-carrier protein]. (3R)-3-Hydroxybutanoyl-[acyl-carrier protein] <=> But-2-enoyl-[acyl-carrier protein] + H2O (R04428, EC 2.3.1.-). Catalysed by fatty acid synthase, bacteria type: fabD.
4. But-2-enoyl-[acyl-carrier protein] <=> Butyryl-[acp]. Butyryl-[acp] + NAD+ <=> But-2-enoyl-[acyl-carrier protein] + NADH + H+ (R04429, EC 2.3.1.-). Catalysed by fatty acid synthase, bacteria type: fabD.
5. Butyryl-[acp] + Malonyl-[acyl-carrier protein] => 3-Oxohexanoyl-[acp]. Butyryl-[acp] + Malonyl-[acyl-carrier protein] <=> 3-Oxohexanoyl-[acp] + CO2 + Acyl-carrier protein (R04952, EC 2.3.1.-). Catalysed by fatty acid synthase, bacteria type: fabD.
6. 3-Oxohexanoyl-[acp] <=> (3R)-3-Hydroxyhexanoyl-[acyl-carrier protein]. (3R)-3-Hydroxyhexanoyl-[acyl-carrier protein] + NADP+ <=> 3-Oxohexanoyl-[acp] + NADPH + H+ (R04953, EC 1.1.1.100, 2.3.1.-). Catalysed by 3-oxoacyl-[acyl-carrier protein] reductase: BLNIAS_02634; fatty acid synthase, bacteria type: fabD.
7. (3R)-3-Hydroxyhexanoyl-[acyl-carrier protein] <=> trans-Hex-2-enoyl-[acp]. (3R)-3-Hydroxyhexanoyl-[acyl-carrier protein] <=> trans-Hex-2-enoyl-[acp] + H2O (R04954, EC 2.3.1.-). Catalysed by fatty acid synthase, bacteria type: fabD.
8. trans-Hex-2-enoyl-[acp] <=> Hexanoyl-[acp]. Hexanoyl-[acp] + NAD+ <=> trans-Hex-2-enoyl-[acp] + NADH + H+ (R04955, EC 2.3.1.-). Catalysed by fatty acid synthase, bacteria type: fabD.
9. Hexanoyl-[acp] + Malonyl-[acyl-carrier protein] => 3-Oxooctanoyl-[acp]. Hexanoyl-[acp] + Malonyl-[acyl-carrier protein] <=> 3-Oxooctanoyl-[acp] + CO2 + Acyl-carrier protein (R04957, EC 2.3.1.-). Catalysed by fatty acid synthase, bacteria type: fabD.
10. 3-Oxooctanoyl-[acp] <=> (3R)-3-Hydroxyoctanoyl-[acyl-carrier protein]. (3R)-3-Hydroxyoctanoyl-[acyl-carrier protein] + NADP+ <=> 3-Oxooctanoyl-[acp] + NADPH + H+ (R04536, EC 1.1.1.100, 2.3.1.-). Catalysed by 3-oxoacyl-[acyl-carrier protein] reductase: BLNIAS_02634; fatty acid synthase, bacteria type: fabD.
11. (3R)-3-Hydroxyoctanoyl-[acyl-carrier protein] <=> trans-Oct-2-enoyl-[acp]. (3R)-3-Hydroxyoctanoyl-[acyl-carrier protein] <=> trans-Oct-2-enoyl-[acp] + H2O (R04537, EC 2.3.1.-). Catalysed by fatty acid synthase, bacteria type: fabD.
12. trans-Oct-2-enoyl-[acp] <=> Octanoyl-[acp]. Octanoyl-[acp] + NAD+ <=> trans-Oct-2-enoyl-[acp] + NADH + H+ (R04958, EC 2.3.1.-). Catalysed by fatty acid synthase, bacteria type: fabD.
13. Octanoyl-[acp] + Malonyl-[acyl-carrier protein] => 3-Oxodecanoyl-[acp]. Octanoyl-[acp] + Malonyl-[acyl-carrier protein] <=> 3-Oxodecanoyl-[acp] + CO2 + Acyl-carrier protein (R04960, EC 2.3.1.-). Catalysed by fatty acid synthase, bacteria type: fabD.
14. 3-Oxodecanoyl-[acp] <=> (3R)-3-Hydroxydecanoyl-[acyl-carrier protein]. (3R)-3-Hydroxydecanoyl-[acyl-carrier protein] + NADP+ <=> 3-Oxodecanoyl-[acp] + NADPH (R04534, EC 1.1.1.100, 2.3.1.-). Catalysed by 3-oxoacyl-[acyl-carrier protein] reductase: BLNIAS_02634; fatty acid synthase, bacteria type: fabD.
15. (3R)-3-Hydroxydecanoyl-[acyl-carrier protein] <=> trans-Dec-2-enoyl-[acp]. (3R)-3-Hydroxydecanoyl-[acyl-carrier protein] <=> trans-Dec-2-enoyl-[acp] + H2O (R04535, EC 2.3.1.-). Catalysed by fatty acid synthase, bacteria type: fabD.
16. trans-Dec-2-enoyl-[acp] <=> Decanoyl-[acp]. Decanoyl-[acp] + NAD+ <=> trans-Dec-2-enoyl-[acp] + NADH + H+ (R04961, EC 2.3.1.-). Catalysed by fatty acid synthase, bacteria type: fabD.
17. Decanoyl-[acp] + Malonyl-[acyl-carrier protein] => 3-Oxododecanoyl-[acp]. Decanoyl-[acp] + Malonyl-[acyl-carrier protein] <=> 3-Oxododecanoyl-[acp] + CO2 + Acyl-carrier protein (R04963, EC 2.3.1.-). Catalysed by fatty acid synthase, bacteria type: fabD.
18. 3-Oxododecanoyl-[acp] <=> (3R)-3-Hydroxydodecanoyl-[acyl-carrier protein]. (3R)-3-Hydroxydodecanoyl-[acyl-carrier protein] + NADP+ <=> 3-Oxododecanoyl-[acp] + NADPH + H+ (R04964, EC 1.1.1.100, 2.3.1.-). Catalysed by 3-oxoacyl-[acyl-carrier protein] reductase: BLNIAS_02634; fatty acid synthase, bacteria type: fabD.
19. (3R)-3-Hydroxydodecanoyl-[acyl-carrier protein] <=> trans-Dodec-2-enoyl-[acp]. (3R)-3-Hydroxydodecanoyl-[acyl-carrier protein] <=> trans-Dodec-2-enoyl-[acp] + H2O (R04965, EC 2.3.1.-). Catalysed by fatty acid synthase, bacteria type: fabD.
20. trans-Dodec-2-enoyl-[acp] <=> Dodecanoyl-[acyl-carrier protein]. Dodecanoyl-[acyl-carrier protein] + NAD+ <=> trans-Dodec-2-enoyl-[acp] + NADH + H+ (R04724, EC 2.3.1.-). Catalysed by fatty acid synthase, bacteria type: fabD.
21. Dodecanoyl-[acyl-carrier protein] + Malonyl-[acyl-carrier protein] => 3-Oxotetradecanoyl-[acp]. Dodecanoyl-[acyl-carrier protein] + Malonyl-[acyl-carrier protein] <=> 3-Oxotetradecanoyl-[acp] + CO2 + Acyl-carrier protein (R04726, EC 2.3.1.-). Catalysed by fatty acid synthase, bacteria type: fabD.
22. 3-Oxotetradecanoyl-[acp] <=> (3R)-3-Hydroxytetradecanoyl-[acyl-carrier protein]. (3R)-3-Hydroxytetradecanoyl-[acyl-carrier protein] + NADP+ <=> 3-Oxotetradecanoyl-[acp] + NADPH + H+ (R04566, EC 1.1.1.100, 2.3.1.-). Catalysed by 3-oxoacyl-[acyl-carrier protein] reductase: BLNIAS_02634; fatty acid synthase, bacteria type: fabD.
23. (3R)-3-Hydroxytetradecanoyl-[acyl-carrier protein] <=> trans-Tetradec-2-enoyl-[acp]. (3R)-3-Hydroxytetradecanoyl-[acyl-carrier protein] <=> trans-Tetradec-2-enoyl-[acp] + H2O (R04568, EC 2.3.1.-). Catalysed by fatty acid synthase, bacteria type: fabD.
24. trans-Tetradec-2-enoyl-[acp] <=> Tetradecanoyl-[acp]. Tetradecanoyl-[acp] + NAD+ <=> trans-Tetradec-2-enoyl-[acp] + NADH + H+ (R04966, EC 2.3.1.-). Catalysed by fatty acid synthase, bacteria type: fabD.
25. Tetradecanoyl-[acp] + Malonyl-[acyl-carrier protein] => 3-Oxohexadecanoyl-[acp]. Tetradecanoyl-[acp] + Malonyl-[acyl-carrier protein] <=> 3-Oxohexadecanoyl-[acp] + CO2 + Acyl-carrier protein (R04968, EC 2.3.1.-). Catalysed by fatty acid synthase, bacteria type: fabD.
26. 3-Oxohexadecanoyl-[acp] <=> (3R)-3-Hydroxypalmitoyl-[acyl-carrier protein]. (3R)-3-Hydroxypalmitoyl-[acyl-carrier protein] + NADP+ <=> 3-Oxohexadecanoyl-[acp] + NADPH + H+ (R04543, EC 1.1.1.100, 2.3.1.-). Catalysed by 3-oxoacyl-[acyl-carrier protein] reductase: BLNIAS_02634; fatty acid synthase, bacteria type: fabD.
27. (3R)-3-Hydroxypalmitoyl-[acyl-carrier protein] <=> trans-Hexadec-2-enoyl-[acp]. (3R)-3-Hydroxypalmitoyl-[acyl-carrier protein] <=> trans-Hexadec-2-enoyl-[acp] + H2O (R04544, EC 2.3.1.-). Catalysed by fatty acid synthase, bacteria type: fabD.
28. trans-Hexadec-2-enoyl-[acp] <=> Hexadecanoyl-[acp]. Hexadecanoyl-[acp] + NAD+ <=> trans-Hexadec-2-enoyl-[acp] + NADH + H+ (R04969, EC 2.3.1.-). Catalysed by fatty acid synthase, bacteria type: fabD.

Reaction sequence 2:
1. Acetyl-CoA <=> Malonyl-CoA. ATP + Acetyl-CoA + HCO3- <=> ADP + Orthophosphate + Malonyl-CoA (R00742, EC 6.4.1.2). Catalysed by acetyl-CoA/propionyl-CoA/long-chain acyl-CoA carboxylase, biotin carboxylase, biotin carboxyl carrier protein: BLNIAS_00201.
2. Malonyl-CoA => Malonyl-[acyl-carrier protein]. Malonyl-CoA + Acyl-carrier protein <=> CoA + Malonyl-[acyl-carrier protein] (R01626, EC 2.3.1.-). Catalysed by fatty acid synthase, bacteria type: fabD.
3. From the substrate of step 1: Acetyl-CoA => Acetyl-[acyl-carrier protein]. Acetyl-CoA + Acyl-carrier protein <=> CoA + Acetyl-[acyl-carrier protein] (R01624, EC 2.3.1.-). Catalysed by fatty acid synthase, bacteria type: fabD.
4. Acetyl-[acyl-carrier protein] + Malonyl-[acyl-carrier protein] => Acetoacetyl-[acp]. Reaction R04355 (fabD), as in step 1 of reaction sequence 1.

Further reactions:
- Hexadecanoic acid => Palmitoyl-CoA. ATP + Hexadecanoic acid + CoA <=> AMP + Palmitoyl-CoA + Diphosphate (R01280, EC 6.2.1.3). Catalysed by long-chain-fatty-acid---CoA ligase: BLNIAS_00581, fadD3 (BLNIAS_01301), BLNIAS_01631, BLNIAS_02297.
- 3-Oxoacyl-[acyl-carrier protein] <=> (3R)-3-Hydroxyacyl-[acyl-carrier protein]. (3R)-3-Hydroxyacyl-[acyl-carrier protein] + NADP+ <=> 3-Oxoacyl-[acyl-carrier protein] + NADPH + H+ (R02767, EC 1.1.1.100). Catalysed by 3-oxoacyl-[acyl-carrier protein] reductase: BLNIAS_02634.
- Hexadecanoyl-[acp] + Malonyl-[acyl-carrier protein] => 3-Oxostearoyl-[acp]. Hexadecanoyl-[acp] + Malonyl-[acyl-carrier protein] <=> 3-Oxostearoyl-[acp] + Acyl-carrier protein + CO2 (R07762, EC 2.3.1.-). Catalysed by fatty acid synthase, bacteria type: fabD.
- 3-Oxostearoyl-[acp] <=> (3R)-3-Hydroxyoctadecanoyl-[acyl-carrier protein]. 3-Oxostearoyl-[acp] + NADPH + H+ <=> (3R)-3-Hydroxyoctadecanoyl-[acyl-carrier protein] + NADP+ (R07763, EC 1.1.1.100, 2.3.1.-). Catalysed by 3-oxoacyl-[acyl-carrier protein] reductase: BLNIAS_02634; fatty acid synthase, bacteria type: fabD.
- (3R)-3-Hydroxyoctadecanoyl-[acyl-carrier protein] <=> (2E)-Octadecenoyl-[acp]. (3R)-3-Hydroxyoctadecanoyl-[acyl-carrier protein] <=> (2E)-Octadecenoyl-[acp] + H2O (R07764, EC 2.3.1.-). Catalysed by fatty acid synthase, bacteria type: fabD.
- (2E)-Octadecenoyl-[acp] <=> Octadecanoyl-[acyl-carrier protein]. (2E)-Octadecenoyl-[acp] + NADH + H+ <=> Octadecanoyl-[acyl-carrier protein] + NAD+ (R07765, EC 2.3.1.-). Catalysed by fatty acid synthase, bacteria type: fabD.
- Hexadecanoyl-[acp] => Palmitoyl-CoA. Hexadecanoyl-[acp] + CoA <=> Palmitoyl-CoA + Acyl-carrier protein (R10700, EC 2.3.1.-). Catalysed by fatty acid synthase, bacteria type: fabD.
- Long-chain fatty acid => Long-chain acyl-CoA. ATP + Long-chain fatty acid + CoA <=> AMP + Diphosphate + Long-chain acyl-CoA (R00390, EC 6.2.1.3). Catalysed by long-chain-fatty-acid---CoA ligase: BLNIAS_00581, fadD3, BLNIAS_01631, BLNIAS_02297.
- Malonyl-CoA + Acetyl-CoA => Long-chain acyl-CoA. Acetyl-CoA + n Malonyl-CoA + n NADPH + n NADH + 2n H+ <=> Long-chain acyl-CoA + n CoA + n CO2 + n NADP+ + n NAD+ + n H2O (R12328, EC 2.3.1.-). Catalysed by fatty acid synthase, bacteria type: fabD.

Compounds on the reference map, across all species:
Acetyl-CoA; Malonyl-CoA; Palmitoyl-CoA; Acyl-[acyl-carrier protein]; Acyl-carrier protein; Hexadecanoic acid; Malonate; Long-chain fatty acid; 3-Oxoacyl-[acyl-carrier protein]; trans-2,3-Dehydroacyl-[acyl-carrier protein]; (9Z)-Octadecenoic acid; Oleoyl-[acyl-carrier protein]; Malonyl-[acyl-carrier protein]; (3R)-3-Hydroxyacyl-[acyl-carrier protein]; Octadecanoic acid; Decanoic acid; Dodecanoic acid; Long-chain acyl-CoA; Acetyl-[acyl-carrier protein]; Octadecanoyl-[acyl-carrier protein]; cis-Dec-3-enoyl-[acp]; But-2-enoyl-[acyl-carrier protein]; (3R)-3-Hydroxybutanoyl-[acyl-carrier protein]; (3R)-3-Hydroxydecanoyl-[acyl-carrier protein]; (3R)-3-Hydroxyoctanoyl-[acyl-carrier protein]; (3R)-3-Hydroxypalmitoyl-[acyl-carrier protein]; (3R)-3-Hydroxytetradecanoyl-[acyl-carrier protein]; Dodecanoyl-[acyl-carrier protein]; Acetoacetyl-[acp]; Butyryl-[acp]; 3-Oxohexanoyl-[acp]; (3R)-3-Hydroxyhexanoyl-[acyl-carrier protein]; trans-Hex-2-enoyl-[acp]; Hexanoyl-[acp]; 3-Oxooctanoyl-[acp]; trans-Oct-2-enoyl-[acp]; Octanoyl-[acp]; 3-Oxodecanoyl-[acp]; trans-Dec-2-enoyl-[acp]; Decanoyl-[acp]; 3-Oxododecanoyl-[acp]; (3R)-3-Hydroxydodecanoyl-[acyl-carrier protein]; trans-Dodec-2-enoyl-[acp]; 3-Oxotetradecanoyl-[acp]; trans-Tetradec-2-enoyl-[acp]; Tetradecanoyl-[acp]; 3-Oxohexadecanoyl-[acp]; trans-Hexadec-2-enoyl-[acp]; Hexadecanoyl-[acp]; Octanoic acid; Tetradecanoic acid; (9Z)-Hexadecenoic acid; 3-Oxostearoyl-[acp]; (3R)-3-Hydroxyoctadecanoyl-[acyl-carrier protein]; (2E)-Octadecenoyl-[acp]; Hexadecenoyl-[acyl-carrier protein]; Long-chain acyl-[acyl-carrier protein]; n-7 Unsaturated acyl-[acyl-carrier protein]

This pathway is Fatty acid biosynthesis - Bifidobacterium longum subsp. longum KACC 91563.
KEGG pathway blk00061
Class: Metabolism > Lipid metabolism

Modules complete in this genome:
- beta-Oxidation, acyl-CoA synthesis (M00086)
- Fatty acid biosynthesis, elongation (M00083)

Related pathways:
- Citrate cycle (TCA cycle); Fatty acid degradation; Mycolic acid biosynthesis; beta-Alanine metabolism; Glycerolipid metabolism; Glycerophospholipid metabolism; Pyruvate metabolism; Lipoic acid metabolism
